Lipoprotein biosynthesis (N-acyl transfer) in endosymbiont of Tevnia jerichonana (vent Tica)

Class: Protein modification. Proteins placed by automatic annotation (unreviewed entries).

Member: apolipoprotein N-acyltransferase (EC 2.3.1.269). Genes: lnt (TevJSym_as00240, G2FGW2)
  N-terminal S-1,2-diacyl-sn-glyceryl-L-cysteinyl-[lipoprotein] + a glycerophospholipid = N-acyl-S-1,2-diacyl-sn-glyceryl-L-cysteinyl-[lipoprotein] + a 2-acyl-sn-glycero-3-phospholipid + H(+) [RHEA:48228]
